# 4921504E06Rik
Organism: Mus musculus (translated from human by orthology)
Evidence: text mining, prediction, high-throughput screens or automatic expansion of pathway diagrams; not curated as such by hand
Identifier: Q8CET2

Text-mined or predicted regulation:
Transcription factors without a cited paper, each regulates transcription of 4921504E06Rik: Cebpa, Ctcf, Egr1, Foxa1, Gata3, Hnf4a, Prdm14, Stat1, Tfap2c [PAZAR, DoRothEA confidence D]